Wnt signaling pathway - Anopheles moucheti
KEGG pathway amou04310
Organism: Anopheles moucheti (Eukaryotes > Animals > Insects > Diptera)
Derived from the reference map by orthology, which does not show that the pathway is active here.
Only part of this genome's gene assignments is listed here.
Class: Environmental Information Processing > Signal transduction

Interactions and regulation (reference wiring, genes placed by orthology):
por activates Wnt5 group (Wnt5, Wnt6, Wnt4, Wnt10, wg, 128304005 [WNT4]).
Wnt5 group activates fz4 group (fz4, fz2, fz, 128307029 [FZDN]) and arr.
arr binds fz4 group.
fz4 group acts indirectly on dsh.
dsh inhibits sgg.
dsh binds CkIIalpha/CkIIbeta.
sgg inhibits arm by phosphorylation.
arm activates 128309466 [TCF7L2].
128309466 [TCF7L2] induces expression of Jra and 128310464 [CCND2].
Notum inhibits Wnt5 group.
Pka-C1/128305965 [PKA] binds Psn.
Pka-C1/128305965 [PKA] inhibits sgg.
Pka-C1/128305965 [PKA] phosphorylates arm.
Psn activates arm.
128307236 [CSNK1A] binds Axn and arm.
Axn binds dco, dsh, sgg, 128306525 [APC] and arm.
128306525 [APC] binds arm and dsh.
128299646 [LZTS2] inhibits arm.
Tak1 phosphorylates nmo.
nmo inhibits 128309466 [TCF7L2] by phosphorylation.
pont binds 128309466 [TCF7L2] and arm.
Med activates 128309466 [TCF7L2].
nej binds 128309466 [TCF7L2].
128306864 [WIF1] inhibits Wnt5 group.
128297781 [TP53] acts indirectly on sina.
sina binds 128302846 [CACYBP] and arm.
128302846 [CACYBP] binds 128299093 [SKP1].
128299093 [SKP1] binds ebi.
ebi binds 128306525 [APC].
ebi ubiquitinates arm.
128306525 [APC] binds 128299093 [SKP1].
slmb ubiquitinates arm.
slmb binds 128299093 [SKP1].
128299093 [SKP1] binds Cul1.
Cul1 binds 128304561 [RBX1].
CtBP inhibits 128309466 [TCF7L2].
gro inhibits 128309466 [TCF7L2].
p120ctn inhibits 128309466 [TCF7L2].
Rho1 acts indirectly on bsk/128305473 [JNK].
Rho1 dissociates from DAAM.
DAAM binds dsh.
dsh acts indirectly on RhoL group (RhoL, Mtl, Rac1, 128303162 [RAC1]).
dsh binds Vang.
RhoL group activates bsk/128305473 [JNK].
fz4 group binds dlp, 128303961 [ROR1] and dnt/Drl-2.
Wnt5 activates fz4 group.
fz4 group acts indirectly on Plc21C/norpA.
Plc21C/norpA is linked to CaMKII, 128300882 [PPP3C]/128297504 [PPP3R] and 128297517 [PRKCA] via Calcium cation.

Genes:
por (128303936): protein-serine O-palmitoleoyltransferase porcupine [K00181; EC 2.3.1.250]
128304005: wingless-type MMTV integration site family, member 4 [K00408]
Wnt5 (128300688): wingless-type MMTV integration site family, member 5 [K00444]
Wnt6 (128301901): wingless-type MMTV integration site family, member 6 [K00445]
Wnt4 (128303239): wingless-type MMTV integration site family, member 9 [K01064]
Wnt10 (128305691): wingless-type MMTV integration site family, member 10 [K01357]
128306864: WNT inhibitory factor 1 [K01691]
128306525: adenomatous polyposis coli protein-like [K02085]
arm (128306427): catenin beta 1 [K02105]
Axn (128299509): axin 1 [K02157]
dally (128305966): dally [K02306]
dsh (128296709): segment polarity protein dishevelled [K02353]
fz4 (128301558): frizzled 4 [K02354]
fz2 (128297029): frizzled 5/8 [K02375]
fz (128309920): frizzled 1/7 [K02432]
128297517: protein kinase C, brain isozyme-like [K02677; EC 2.7.11.13]
arr (128310414): low density lipoprotein receptor-related protein 5/6 [K03068]
sgg (128297457): protein kinase shaggy [K03083; EC 2.7.11.26]
128299093: uncharacterized protein LOC128299093 [K03094]
CkIIalpha (128300347): casein kinase II subunit alpha [K03097; EC 2.7.11.1]
CkIIbeta (128299671): casein kinase II subunit beta [K03115]
wg (128305293): wingless-type MMTV integration site family, member 1 [K03209]
Cul1 (128301753): cullin 1 [K03347]
slmb (128296890): F-box and WD-40 domain protein 1/11 [K03362]
128304561: RING-box protein 1A [K03868; EC 2.3.2.32]
128305965: cAMP-dependent protein kinase catalytic subunit alpha-like [K04345; EC 2.7.11.11]
Pka-C1 (128310902): cAMP-dependent protein kinase catalytic subunit 1 [K04345; EC 2.7.11.11]
128300882: serine/threonine-protein phosphatase 2B catalytic subunit 3-like [K04348; EC 3.1.3.16]
RhoL (128297824): ras-like GTP-binding protein RhoL [K04392]
Mtl (128298588): ras-related C3 botulinum toxin substrate 1 [K04392]
128303162: ras-like GTP-binding protein RhoL [K04392]
Rac1 (128305300): ras-related protein Rac1 [K04392]
Tak1 (128309603): mitogen-activated protein kinase kinase kinase 7 [K04427; EC 2.7.11.25]
bsk (128303300): stress-activated protein kinase JNK isoform X1 [K04440; EC 2.7.11.24]
128305473: stress-activated protein kinase JNK-like [K04440; EC 2.7.11.24]
Jra (128303514): transcription factor AP-1 [K04448]
128297781: tumor protein p53 [K04451]
nmo (128305905): serine/threonine-protein kinase NLK [K04468; EC 2.7.11.24]
128309466: transcription factor 7-like 2 [K04491]
CtBP (128299090): C-terminal-binding protein isoform X1 [K04496; EC 1.1.1.428]
gro (128299182): protein groucho isoform X1 [K04497]
nej (128307169): histone lysine acetyltransferase CREBBP [K04498; EC 2.3.1.48]
pont (128310308): ruvB-like helicase 1 [K04499; EC 5.6.2.4]
Med (128310115): mothers against decapentaplegic homolog 4 [K04501]
Psn (128309565): presenilin 1 [K04505; EC 3.4.23.-]
sina (128304800): E3 ubiquitin-protein ligase sina [K04506; EC 2.3.2.27]
128302846: calcyclin binding protein [K04507]
ebi (128303290): transducin (beta)-like 1 [K04508]
Vang (128310729): vang-like [K04510]
DAAM (128300965): disheveled-associated activator of morphogenesis 1 isoform X1 [K04512]
Rho1 (128301438): ras-like GTP-binding protein Rho1 isoform X1 [K04513]
CaMKII (128306873): calcium/calmodulin-dependent protein kinase type II alpha chain [K04515; EC 2.7.11.17]
stan (128300208): cadherin EGF LAG seven-pass G-type receptor 1 [K04600]
128307029: frizzled [K04690]
128303961: tyrosine-protein kinase transmembrane receptor ROR2-like [K05122; EC 2.7.10.1]
dnt (128301198): tyrosine-protein kinase Dnt [K05128; EC 2.7.10.1]
Drl-2 (128303499): tyrosine-protein kinase Dnt [K05128; EC 2.7.10.1]
Plc21C (128305570): 1-phosphatidylinositol 4,5-bisphosphate phosphodiesterase classes I and II [K05858; EC 3.1.4.11]
norpA (128309931): 1-phosphatidylinositol 4,5-bisphosphate phosphodiesterase [K05858; EC 3.1.4.11]
128297504: serine/threonine-protein phosphatase 2B regulatory subunit [K06268]
dlp (128309722): glypican 4 [K08110]
rk (128302501): leucine-rich repeat-containing G protein-coupled receptor 6 [K08399]
128307236: casein kinase I-like [K08957; EC 2.7.11.1]
dco (128305227): casein kinase I [K08960; EC 2.7.11.1]
128310464: G1/S-specific cyclin-D2 [K10151]
Notum (128304687): palmitoleoyl-protein carboxylesterase NOTUM [K19882; EC 3.1.1.98]
dgo (128306726): ankyrin repeat domain-containing protein 6 [K21435]
Cby (128298566): protein chibby 1 [K23402]
p120ctn (128299264): catenin delta-2 [K23491]
Smox (128301326): mothers against decapentaplegic homolog 3 [K23605]
128299646: leucine zipper putative tumor suppressor 2 [K26471]
